Viral life cycle - HIV-1 - Podarcis muralis (common wall lizard)
KEGG pathway pmua03250
Organism: Podarcis muralis (common wall lizard) (Eukaryotes > Animals > Reptiles > Squamata)
The steps and any description are KEGG's general ones. This genome's genes are matched to them by orthology.
Class: Genetic Information Processing > Information processing in viruses

[Interactions and regulation (reference wiring, genes placed by orthology)]
* HGS binds TSG101.
* PPIA/114590276 [PPIA]/114595285 [PPIA] binds TNPO3.
* TNPO3 binds CPSF7/CPSF6.
* CPSF7/CPSF6 binds TNPO3.
* TNPO3 binds PPIA/114590276 [PPIA]/114595285 [PPIA].
* RAN binds XPO1.
* AFF4 binds CDK9, CCNT1/CCNT2, ELL3/ELL/ELL2 and MLLT3/MLLT1.
* CDK9 phosphorylates NELFA group (NELFA, NELFB, NELFCD, NELFE) and SUPT4H1/SUPT5H/114585839 [SUPT4H1].

[Genes]
* FURIN (114584357): furin [K01349; EC 3.4.21.75]
* CDK9 (114589188): cyclin-dependent kinase 9 [K02211; EC 2.7.11.22, 2.7.11.23]
* PPIA (114585337): peptidyl-prolyl cis-trans isomerase A [K03767; EC 5.2.1.8]
* 114590276: peptidyl-prolyl cis-trans isomerase A [K03767; EC 5.2.1.8]
* 114595285: peptidyl-prolyl cis-trans isomerase A-like [K03767; EC 5.2.1.8]
* 114607426: LOW QUALITY PROTEIN: C-C chemokine receptor type 5-like [K04180]
* 114607767: C-C chemokine receptor type 5-like [K04180]
* CXCR4 (114604641): C-X-C chemokine receptor type 4 [K04189]
* CREBBP (114584934): LOW QUALITY PROTEIN: CREB-binding protein [K04498; EC 2.3.1.48]
* EP300 (114605351): histone acetyltransferase p300 isoform X1 [K04498; EC 2.3.1.48]
* KAT2A (114582607): LOW QUALITY PROTEIN: histone acetyltransferase KAT2A [K06062; EC 2.3.1.48]
* KAT2B (114607747): histone acetyltransferase KAT2B [K06062; EC 2.3.1.48]
* 114588021: T-cell surface glycoprotein CD4-like isoform X1 [K06454]
* RAN (114586337): GTP-binding nuclear protein Ran [K07936]
* PIN1 (114592882): peptidyl-prolyl cis-trans isomerase NIMA-interacting 1 [K09578; EC 5.2.1.8]
* MAP1A (114584983): microtubule-associated protein 1A isoform X1 [K10429]
* MAP1S (114588269): microtubule-associated protein 1S [K10429]
* MAP1B (114606523): microtubule-associated protein 1B [K10429]
* SMARCB1 (114586461): SWI/SNF-related matrix-associated actin-dependent regulator of chromatin subfamily B member 1 [K11648]
* RGPD4 (114596429): ranBP2-like and GRIP domain-containing protein 4 isoform X1 [K12172; EC 2.3.2.-]
* HGS (114589348): hepatocyte growth factor-regulated tyrosine kinase substrate isoform X1 [K12182]
* TSG101 (114598818): tumor susceptibility gene 101 protein isoform X1 [K12183]
* CHMP4B (114599502): charged multivesicular body protein 4b [K12194]
* CHMP6 (114588918): charged multivesicular body protein 6 [K12195]
* VPS4B (114600978): vacuolar protein sorting-associated protein 4B [K12196]
* VPS4A (114602082): vacuolar protein sorting-associated protein 4A isoform X1 [K12196]
* PDCD6IP (114607128): programmed cell death 6-interacting protein isoform X1 [K12200]
* XPO1 (114594904): exportin-1 isoform X1 [K14290]
* NUP153 (114600887): nuclear pore complex protein Nup153 isoform X1 [K14296]
* CPSF7 (114600696): cleavage and polyadenylation specificity factor subunit 7 isoform X1 [K14398]
* CPSF6 (114605043): LOW QUALITY PROTEIN: cleavage and polyadenylation specificity factor subunit 6 [K14398]
* 114596103: interferon-induced GTP-binding protein Mx1-like isoform X1 [K14754]
* SUPT4H1 (114585710): transcription elongation factor SPT4-A [K15171]
* 114585839: transcription elongation factor SPT4-A-like [K15171]
* SUPT5H (114603101): transcription elongation factor SPT5 isoform X1 [K15172]
* NELFA (114596958): negative elongation factor A [K15179]
* NELFB (114589514): negative elongation factor B [K15180]
* NELFCD (114599687): negative elongation factor C/D isoform X1 [K15181]
* NELFE (114592071): negative elongation factor E [K15182]
* ELL3 (114584675): RNA polymerase II elongation factor ELL3 [K15183]
* ELL (114588354): RNA polymerase II elongation factor ELL isoform X1 [K15183]
* ELL2 (114606339): RNA polymerase II elongation factor ELL2 [K15183]
* AFF4 (114591236): AF4/FMR2 family member 4 isoform X1 [K15185]
* MLLT3 (114588167): protein AF-9 isoform X1 [K15187]
* MLLT1 (114588292): protein ENL [K15187]
* CCNT1 (114592967): cyclin-T1 [K15188]
* CCNT2 (114604542): cyclin-T2 [K15188]
* TNPO3 (114605052): transportin-3 [K15436]
* 114587323: protein bicaudal D homolog 2-like isoform X1 [K18739]
* BICD2 (114591679): protein bicaudal D homolog 2 isoform X1 [K18739]
* BICD1 (114605584): LOW QUALITY PROTEIN: protein bicaudal D homolog 1 [K18739]
* 114596543: DNA dC->dU-editing enzyme APOBEC-3G-like [K18750; EC 3.5.4.-]
* 114599483: deoxynucleoside triphosphate triphosphohydrolase SAMHD1-like [K22544; EC 3.1.5.-]
* SAMHD1 (114599484): LOW QUALITY PROTEIN: deoxynucleoside triphosphate triphosphohydrolase SAMHD1-like [K22544; EC 3.1.5.-]
* 114599932: LOW QUALITY PROTEIN: deoxynucleoside triphosphate triphosphohydrolase SAMHD1-like [K22544; EC 3.1.5.-]
* PSIP1 (114587429): PC4 and SFRS1-interacting protein [K25057]
* SERINC5 (114606881): serine incorporator 5 isoform X1 [K25655]
* SERINC3 (114599587): serine incorporator 3 isoform X1 [K25661]
* FEZ1 (114585537): fasciculation and elongation protein zeta-1 isoform X1 [K25663]
* MDFIC (114605179): MyoD family inhibitor domain-containing protein [K27688]
